MapMan bin: Carbohydrate metabolism > trehalose metabolism > trehalose-6-phosphate synthase
Species: Ananas comosus
Database: MapMan bin assignment (PLAZA 5.0)
Identifier: 3.3.1
Parent bin: Carbohydrate metabolism > trehalose metabolism

Genes assigned to this bin (1):
- Aco005603
